Organism: Lonicera japonica
Source: MapMan bin assignment (PLAZA 5.0)

Genes assigned to this bin (1):
- Lj7A402T46

MapMan bin: Multi-process regulation > phosphatidylinositol and inositol phosphate system > biosynthesis > inositol phosphate kinase activities > bifunctional inositol pyrophosphate kinase and phosphatase (VIP)
Identifier: 27.5.1.5.5
Parent bin: Multi-process regulation > phosphatidylinositol and inositol phosphate system > biosynthesis > inositol phosphate kinase activities
